Organism: Lotus japonicus
Source: MapMan bin assignment (MapMan store resource 543)

Genes assigned to this bin (2):
- lotjagi1g1v0473300
- lotjagi3g1v0381000

MapMan bin: RNA processing > RNA homeostasis > mRNA deadenylation-dependent decay > mRNA helicase (DHH1/DDX6)
Identifier: 16.4.3.6
Parent bin: RNA processing > RNA homeostasis > mRNA deadenylation-dependent decay
